Pathway: One carbon pool by folate - Enterococcus cecorum
KEGG pathway ecec00670
Organism: Enterococcus cecorum (Prokaryotes > Bacteria > Bacilli > Enterococcus)
Derived from the reference map by orthology, which does not show that the pathway is active here.
Class: Metabolism > Metabolism of cofactors and vitamins

## C1-unit interconversion, prokaryotes (module M00140, complete in this genome)
(1) Tetrahydrofolate <=> 5,10-Methylenetetrahydrofolate. 5,10-Methylenetetrahydrofolate + Glycine + H2O <=> Tetrahydrofolate + L-Serine (R00945, EC 2.1.2.1). Catalysed by glycine hydroxymethyltransferase: glyA (NCTC12421_02080).
(2) 5,10-Methylenetetrahydrofolate <=> 5,10-Methenyltetrahydrofolate. 5,10-Methylenetetrahydrofolate + NADP+ <=> 5,10-Methenyltetrahydrofolate + NADPH (R01220, EC 1.5.1.5). Catalysed by methylenetetrahydrofolate dehydrogenase (NADP+) / methenyltetrahydrofolate cyclohydrolase: folD (NCTC12421_01762).
(3) 5,10-Methenyltetrahydrofolate <=> 10-Formyltetrahydrofolate. 5,10-Methenyltetrahydrofolate + H2O <=> 10-Formyltetrahydrofolate + H+ (R01655, EC 3.5.4.9). Catalysed by methylenetetrahydrofolate dehydrogenase (NADP+) / methenyltetrahydrofolate cyclohydrolase: folD.
(4) 10-Formyltetrahydrofolate <=> Tetrahydrofolate. Tetrahydrofolate + Formate + ATP <=> ADP + Orthophosphate + 10-Formyltetrahydrofolate (R00943, EC 6.3.4.3). Catalysed by formate--tetrahydrofolate ligase: fhs1 (NCTC12421_01292).

## Further reactions
  5,10-Methylenetetrahydrofolate <=> Dihydrofolate. dUMP + 5,10-Methylenetetrahydrofolate <=> Dihydrofolate + dTMP (R02101, EC 2.1.1.45). Catalysed by thymidylate synthase: thyA (NCTC12421_00951).
  Dihydrofolate <=> Tetrahydrofolate. Tetrahydrofolate + NAD+ <=> Dihydrofolate + NADH + H+ (R00936, EC 1.5.1.3). Catalysed by dihydrofolate reductase: folA (NCTC12421_02114).
  Dihydrofolate <=> Tetrahydrofolate. Tetrahydrofolate + NADP+ <=> Dihydrofolate + NADPH + H+ (R00939, EC 1.5.1.3). Catalysed by dihydrofolate reductase: folA.
  5,10-Methylenetetrahydrofolate => 5-Methyltetrahydrofolate. 5-Methyltetrahydrofolate + NAD+ <=> 5,10-Methylenetetrahydrofolate + NADH + H+ (R07168, EC 1.5.1.54). Catalysed by methylenetetrahydrofolate reductase (NADH): metF (NCTC12421_00489).
  Folinic acid => 5,10-Methenyltetrahydrofolate. ATP + Folinic acid + H+ <=> ADP + Orthophosphate + 5,10-Methenyltetrahydrofolate (R02301, EC 6.3.3.2). Catalysed by 5-formyltetrahydrofolate cyclo-ligase: yqgN (NCTC12421_01530).
  5,10-Methenyltetrahydrofolate => Tetrahydrofolate. 5'-Phosphoribosylglycinamide + 5,10-Methenyltetrahydrofolate + H2O <=> 5'-Phosphoribosyl-N-formylglycinamide + Tetrahydrofolate (R04326, EC 2.1.2.2). Catalysed by phosphoribosylglycinamide formyltransferase 1: purN (NCTC12421_01138).
  10-Formyltetrahydrofolate => Tetrahydrofolate. L-Methionyl-tRNA + 10-Formyltetrahydrofolate <=> Tetrahydrofolate + N-Formylmethionyl-tRNA (R03940, EC 2.1.2.9). Catalysed by methionyl-tRNA formyltransferase: fmt (NCTC12421_02277).
  10-Formyltetrahydrofolate <=> Tetrahydrofolate. 10-Formyltetrahydrofolate + 5'-Phosphoribosylglycinamide <=> Tetrahydrofolate + 5'-Phosphoribosyl-N-formylglycinamide (R04325, EC 2.1.2.2). Catalysed by phosphoribosylglycinamide formyltransferase 1: purN.
  10-Formyltetrahydrofolate <=> Tetrahydrofolate. 10-Formyltetrahydrofolate + 1-(5'-Phosphoribosyl)-5-amino-4-imidazolecarboxamide <=> Tetrahydrofolate + 1-(5'-Phosphoribosyl)-5-formamido-4-imidazolecarboxamide (R04560, EC 2.1.2.3). Catalysed by phosphoribosylaminoimidazolecarboxamide formyltransferase / IMP cyclohydrolase: purH (NCTC12421_01139).
  Folate => Tetrahydrofolate. Tetrahydrofolate + 2 NAD+ <=> Folate + 2 NADH + 2 H+ (R00937, EC 1.5.1.3). Catalysed by dihydrofolate reductase: folA.
  Folate => Tetrahydrofolate. Tetrahydrofolate + 2 NADP+ <=> Folate + 2 NADPH + 2 H+ (R00940, EC 1.5.1.3). Catalysed by dihydrofolate reductase: folA.
  Folate <=> Dihydrofolate. Dihydrofolate + NAD+ <=> Folate + NADH + H+ (R02235, EC 1.5.1.3). Catalysed by dihydrofolate reductase: folA.
  Folate <=> Dihydrofolate. Dihydrofolate + NADP+ <=> Folate + NADPH + H+ (R02236, EC 1.5.1.3). Catalysed by dihydrofolate reductase: folA.

## Modules complete in this genome
  C1-unit interconversion, prokaryotes (M00140)
